Glutathione metabolism in Alligator sinensis

Class: Sulfur metabolism. Proteins placed by automatic annotation (unreviewed entries).

Member: gamma-glutamyltransferase (EC 2.3.2.2); glutathione gamma-glutamate hydrolase (EC 3.4.19.13); leukotriene-C4 hydrolase (EC 3.4.19.14). Genes: GGT5 (A0A1U7RH40)
  an N-terminal (5-L-glutamyl)-[peptide] + an alpha-amino acid = 5-L-glutamyl amino acid + an N-terminal L-alpha-aminoacyl-[peptide] [RHEA:23904]
  an S-substituted glutathione + H2O = an S-substituted L-cysteinylglycine + L-glutamate [RHEA:59468]
  glutathione + H2O = L-cysteinylglycine + L-glutamate [RHEA:28807]
  leukotriene C4 + H2O = leukotriene D4 + L-glutamate [RHEA:31563]
  S-[(2E,6E,10E)-geranylgeranyl]-L-glutathione + H2O = S-[(2E,6E,10E)-geranylgeranyl]-L-cysteinylglycine + L-glutamate [RHEA:65120]
Member: glutathione gamma-glutamate hydrolase (EC 3.4.19.13); gamma-glutamyltransferase (EC 2.3.2.2); leukotriene-C4 hydrolase (EC 3.4.19.14). Genes: GGT5 (A0A1U8D006)
  glutathione + H2O = L-cysteinylglycine + L-glutamate [RHEA:28807]
  an S-substituted glutathione + H2O = an S-substituted L-cysteinylglycine + L-glutamate [RHEA:59468]
  an N-terminal (5-L-glutamyl)-[peptide] + an alpha-amino acid = 5-L-glutamyl amino acid + an N-terminal L-alpha-aminoacyl-[peptide] [RHEA:23904]
  leukotriene C4 + H2O = leukotriene D4 + L-glutamate [RHEA:31563]
  S-[(2E,6E,10E)-geranylgeranyl]-L-glutathione + H2O = S-[(2E,6E,10E)-geranylgeranyl]-L-cysteinylglycine + L-glutamate [RHEA:65120]
Member: glutathione gamma-glutamate hydrolase (EC 3.4.19.13); gamma-glutamyltransferase (EC 2.3.2.2). Genes: GGT1 (A0A1U7R9X6), GGT7 (A0A3Q0GN43)
  an S-substituted glutathione + H2O = an S-substituted L-cysteinylglycine + L-glutamate [RHEA:59468]
  glutathione + H2O = L-cysteinylglycine + L-glutamate [RHEA:28807]
  an N-terminal (5-L-glutamyl)-[peptide] + an alpha-amino acid = 5-L-glutamyl amino acid + an N-terminal L-alpha-aminoacyl-[peptide] [RHEA:23904]
